MapMan bin: Vesicle trafficking > Golgi-ER retrograde trafficking > Coat protein I (COPI) coatomer machinery > coat protein complex > subunit alpha
Species: Triticum aestivum
Database: MapMan bin assignment (PLAZA 5.0)
Identifier: 22.2.1.1.1
Parent bin: Vesicle trafficking > Golgi-ER retrograde trafficking > Coat protein I (COPI) coatomer machinery > coat protein complex

Genes assigned to this bin (6):
LOC123087109, LOC123099147, LOC123093940, LOC123090852, LOC123106113, LOC123095865
